Glycerolipid metabolism - Bacillus altitudinis
KEGG pathway balt00561
Organism: Bacillus altitudinis (Prokaryotes > Bacteria > Bacilli > Bacillus)
Projected from a reference pathway through KEGG orthologs, so not all of it need apply to this organism.
Class: Metabolism > Lipid metabolism

Acylglycerol degradation (module M00098, partly present):
1) Triacylglycerol => 1,2-Diacyl-sn-glycerol. Triacylglycerol + H2O <=> 1,2-Diacyl-sn-glycerol + Fatty acid (R02250, EC 3.1.1.3). Catalysed by triacylglycerol lipase: CFN77_14045.
2) 1,2-Diacyl-sn-glycerol => 1-Acylglycerol. 1,2-Diacyl-sn-glycerol + H2O <=> 1-Acylglycerol + Fatty acid (R02687, EC 3.1.1.3). Catalysed by triacylglycerol lipase: CFN77_14045.
3) 1-Acylglycerol => Glycerol. Reaction R01351. No gene is listed for this step.

Further reactions:
- 1-Acyl-sn-glycerol 3-phosphate => Phosphatidate. Phosphatidate + CoA <=> 1-Acyl-sn-glycerol 3-phosphate + Acyl-CoA (R02241, EC 2.3.1.51). Catalysed by 1-acyl-sn-glycerol-3-phosphate acyltransferase: CFN77_04810.
- Glycerol => sn-Glycerol 3-phosphate. ATP + Glycerol <=> ADP + sn-Glycerol 3-phosphate (R00847, EC 2.7.1.30). Catalysed by glycerol kinase: glpK (CFN77_04720).
- Acyl phosphate + sn-Glycerol 3-phosphate => 1-Acyl-sn-glycerol 3-phosphate. Acyl phosphate + sn-Glycerol 3-phosphate <=> 1-Acyl-sn-glycerol 3-phosphate + Orthophosphate (R12241, EC 2.3.1.275). Catalysed by acyl phosphate:glycerol-3-phosphate acyltransferase: plsY (CFN77_09345).
- 1,2-Diacyl-sn-glycerol => Phosphatidate. ATP + 1,2-Diacyl-sn-glycerol <=> ADP + Phosphatidate (R02240, EC 2.7.1.107). Catalysed by diacylglycerol kinase (ATP): CFN77_03475.
- 1,2-Diacyl-sn-glycerol => 3-D-Glucosyl-1,2-diacylglycerol. UDP-glucose + 1,2-Diacyl-sn-glycerol <=> UDP + 3-D-Glucosyl-1,2-diacylglycerol (R02689, EC 2.4.1.315). Catalysed by processive 1,2-diacylglycerol beta-glucosyltransferase: CFN77_10365.
- 3-D-Glucosyl-1,2-diacylglycerol => Diglucosyldiacylglycerol. 3-D-Glucosyl-1,2-diacylglycerol + UDP-glucose <=> Diglucosyldiacylglycerol + UDP (R04377, EC 2.4.1.315). Catalysed by processive 1,2-diacylglycerol beta-glucosyltransferase: CFN77_10365.
- Diglucosyldiacylglycerol => Glycerophosphoglycoglycerolipid. Phosphatidylglycerol + Diglucosyldiacylglycerol <=> 1,2-Diacyl-sn-glycerol + Glycerophosphoglycoglycerolipid (R05081, EC 2.7.8.20). Catalysed by lipoteichoic acid synthase: CFN77_03810, CFN77_04475, CFN77_11845, CFN77_16070.
- Digalactosyl-diacylglycerol => 1,2-Diacyl-3-beta-D-galactosyl-sn-glycerol. Digalactosyl-diacylglycerol + H2O <=> 1,2-Diacyl-3-beta-D-galactosyl-sn-glycerol + D-Galactose (R04470, EC 3.2.1.22). Catalysed by alpha-galactosidase: CFN77_09470.
- alpha-Kojibiosyldiacylglycerol => Glycerophosphoglycoglycerolipid. Phosphatidylglycerol + alpha-Kojibiosyldiacylglycerol <=> 1,2-Diacyl-sn-glycerol + Glycerophosphoglycoglycerolipid (R10849, EC 2.7.8.20). Catalysed by lipoteichoic acid synthase: CFN77_03810, CFN77_04475, CFN77_11845, CFN77_16070.
- D-Glyceraldehyde <=> D-Glycerate. D-Glyceraldehyde + NAD+ + H2O <=> D-Glycerate + NADH + H+ (R01752, EC 1.2.1.3). Catalysed by aldehyde dehydrogenase (NAD+): CFN77_09595, CFN77_10025, CFN77_18185.
- D-Glycerate => 2-Phospho-D-glycerate. D-Glycerate + ATP <=> 2-Phospho-D-glycerate + ADP (R08572, EC 2.7.1.165). Catalysed by glycerate 2-kinase: CFN77_19115.
- Glycerol <=> D-Glyceraldehyde. Glycerol + NADP+ <=> D-Glyceraldehyde + NADPH + H+ (R01041, EC 1.1.1.2). Catalysed by alcohol dehydrogenase (NADP+): CFN77_02745.
- Acyl-[acyl-carrier protein] => Acyl phosphate. Acyl-[acyl-carrier protein] + Orthophosphate <=> Acyl phosphate + Acyl-carrier protein (R12240, EC 2.3.1.274). Catalysed by phosphate acyltransferase: plsX (CFN77_08125).
